AGORA2 Tetragenococcus koreensis NBRC 106072: Pyruvate metabolism
Organism: Tetragenococcus koreensis NBRC 106072
18 reactions and 27 genes.

1. aldehyde dehydrogenase (aminoacetaldehyde, nad[c]) (AACGLYDH), EC 1.2.1.3
   Aminoacetaldehyde + Water + Nicotinamide adenine dinucleotide <-> Glycine + 2 proton + Nicotinamide adenine dinucleotide - reduced  (cytosol)
   Genes: Tetragenococcus_koreensis_NBRC_106072__.RAST.CDS.2213 or Tetragenococcus_koreensis_NBRC_106072__.RAST.CDS.840
   MetaNetX MNXR27865

2. acetaldehyde dehydrogenase (acetylating) (ACALD), EC 1.2.1.10
   Acetaldehyde + Coenzyme A + Nicotinamide adenine dinucleotide <-> Acetyl-CoA + proton + Nicotinamide adenine dinucleotide - reduced  (cytosol)
   Genes: Tetragenococcus_koreensis_NBRC_106072__.RAST.CDS.1668
   MetaNetX MNXR353

3. Acetyl-CoA:carbon-dioxide ligase (ADP-forming) (ACCOACL), EC 6.4.1.2
   Acetyl-CoA + Carboxybiotin-carboxyl-carrier protein -> Holocarboxylase (biotin covalent bound to Lys residue of apoC) + Malonyl-CoA  (cytosol)
   Genes: Tetragenococcus_koreensis_NBRC_106072__.RAST.CDS.527 and Tetragenococcus_koreensis_NBRC_106072__.RAST.CDS.526
   MetaNetX MNXR48676

4. Pyruvate-flavodoxin oxidoreductase (EC 1.2.7.-) (POR4), EC 1.2.7.1
   Acetyl-CoA + Carbon dioxide + Reduced ferredoxin <-> Coenzyme A + Oxidized ferredoxin + proton + Pyruvate  (cytosol)
   Genes: Tetragenococcus_koreensis_NBRC_106072__.RAST.CDS.1899
   MetaNetX MNXR84837

5. pyruvate formate lyase (PFL), EC 2.3.1.54
   Coenzyme A + Pyruvate -> Acetyl-CoA + Formate  (cytosol)
   Genes: (Tetragenococcus_koreensis_NBRC_106072__.RAST.CDS.1350 or Tetragenococcus_koreensis_NBRC_106072__.RAST.CDS.697) or (Tetragenococcus_koreensis_NBRC_106072__.RAST.CDS.695 or Tetragenococcus_koreensis_NBRC_106072__.RAST.CDS.1349)
   MetaNetX MNXR4175

6. phosphotransacetylase (PTAr), EC 2.3.1.8
   Acetyl-CoA + hydrogenphosphate <-> Acetyl phosphate + Coenzyme A  (cytosol)
   Genes: Tetragenococcus_koreensis_NBRC_106072__.RAST.CDS.562
   MetaNetX MNXR4502

7. acetate kinase (ACKr), EC 2.7.2.1
   Acetate + ATP <-> Acetyl phosphate + ADP  (cytosol)
   Genes: Tetragenococcus_koreensis_NBRC_106072__.RAST.CDS.1512
   MetaNetX MNXR390

8. acylphosphatase (2) (ACYP_2), EC 3.6.1.7
   Acetyl phosphate + Water -> Acetate + proton + hydrogenphosphate  (cytosol)
   Genes: Tetragenococcus_koreensis_NBRC_106072__.RAST.CDS.1134
   MetaNetX MNXR461

9. pyruvate oxidase (PYROX), EC 1.2.3.3
   proton + O2 + hydrogenphosphate + Pyruvate -> Acetyl phosphate + Carbon dioxide + Hydrogen peroxide  (cytosol)
   Genes: Tetragenococcus_koreensis_NBRC_106072__.RAST.CDS.1898
   MetaNetX MNXR4372

10. alcohol dehydrogenase (glycerol) (ALCD19), EC 1.1.1.1
   D-Glyceraldehyde + proton + Nicotinamide adenine dinucleotide - reduced <-> Glycerol + Nicotinamide adenine dinucleotide  (cytosol)
   Genes: Tetragenococcus_koreensis_NBRC_106072__.RAST.CDS.571 or Tetragenococcus_koreensis_NBRC_106072__.RAST.CDS.2214 or Tetragenococcus_koreensis_NBRC_106072__.RAST.CDS.1668
   MetaNetX MNXR68334

11. alcohol dehydrogenase (butanol) (ALCD4), EC 1.1.1.-
   butanol + Nicotinamide adenine dinucleotide <-> Butanal + proton + Nicotinamide adenine dinucleotide - reduced  (cytosol)
   Genes: Tetragenococcus_koreensis_NBRC_106072__.RAST.CDS.1180 and unknown gene
   MetaNetX MNXR15352

12. Dihydroxyacetone phosphotransferase (DHAPT), EC 2.7.1.121
   glycerone + Phosphoenolpyruvate -> Dihydroxyacetone phosphate + Pyruvate  (cytosol)
   Genes: Tetragenococcus_koreensis_NBRC_106072__.RAST.CDS.1838 or Tetragenococcus_koreensis_NBRC_106072__.RAST.CDS.1838 or Tetragenococcus_koreensis_NBRC_106072__.RAST.CDS.1840 or Tetragenococcus_koreensis_NBRC_106072__.RAST.CDS.1839
   MetaNetX MNXR1539

13. L-Lactate dehydrogenase, irreversible (L_LACD)
   2 Ferricytochrome c + L-lactate -> 2 Ferrocytochrome C + 2 proton + Pyruvate  (cytosol)
   Genes: Tetragenococcus_koreensis_NBRC_106072__.RAST.CDS.925 or Tetragenococcus_koreensis_NBRC_106072__.RAST.CDS.996 or Tetragenococcus_koreensis_NBRC_106072__.RAST.CDS.767

14. L-Lactate dehydrogenase (ubiquinone) (L_LACD2), EC 1.1.2.3
   L-lactate + Ubiquinone-8 -> Pyruvate + Ubiquinol-8  (cytosol)
   Genes: Tetragenococcus_koreensis_NBRC_106072__.RAST.CDS.767 or Tetragenococcus_koreensis_NBRC_106072__.RAST.CDS.925 or Tetragenococcus_koreensis_NBRC_106072__.RAST.CDS.996
   MetaNetX MNXR55668

15. L-Lactate dehydrogenase (menaquinone) (L_LACD3), EC 1.1.2.3
   L-lactate + Menaquinone 8 -> Menaquinol 8 + Pyruvate  (cytosol)
   Genes: Tetragenococcus_koreensis_NBRC_106072__.RAST.CDS.767 or Tetragenococcus_koreensis_NBRC_106072__.RAST.CDS.925 or Tetragenococcus_koreensis_NBRC_106072__.RAST.CDS.996
   MetaNetX MNXR69304

16. Malic Enzyme (NADP) (ME2), EC 1.1.1.40
   L-malate + Nicotinamide adenine dinucleotide phosphate -> Carbon dioxide + Nicotinamide adenine dinucleotide phosphate - reduced + Pyruvate  (cytosol)
   Genes: Tetragenococcus_koreensis_NBRC_106072__.RAST.CDS.1587
   Rhea 18256; KEGG R00216; MetaNetX MNXR101443

17. Hydroxyacylglutathione Hydrolase (GLYOX), EC 3.1.2.6
   Water + (R)-S-lactoylglutathionate(1-) -> Reduced glutathione + proton + D-lactate  (cytosol)
   Genes: Tetragenococcus_koreensis_NBRC_106072__.RAST.CDS.857 or Tetragenococcus_koreensis_NBRC_106072__.RAST.CDS.1766
   Rhea 25248; KEGG R01736; MetaNetX MNXR100353

18. Lactoylglutathione Lyase (LGTHL), EC 4.4.1.5
   Reduced glutathione + methylglyoxal -> (R)-S-lactoylglutathionate(1-)  (cytosol)
   Genes: Tetragenococcus_koreensis_NBRC_106072__.RAST.CDS.604
   Rhea 19072; KEGG R02530; MetaNetX MNXR100355